Organism: Nelumbo nucifera
Source: SacredlotusCyc enzyme list, placed on PMN pathways by enzyme name (computationally predicted pathway/genome database)

Reactions in order:
1. L-homoserine + ATP => H+ + O-phospho-L-homoserine + ADP (EC 2.7.1.39)
   enzyme: homoserine kinase, encoded by LOC104589962, LOC104585877
2. O-phospho-L-homoserine + H2O => phosphate + L-threonine (EC 4.2.3.1)
   enzyme: threonine synthase, encoded by LOC104600632

Genes (3): LOC104589962, LOC104585877, LOC104600632

Pathway name: L-threonine biosynthesis

Identifier: HOMOSER-THRESYN-PWY
Pathway class: L-threonine Biosynthesis
Part of: superpathway of L-threonine biosynthesis; superpathway of L-isoleucine biosynthesis I; superpathway of L-lysine, L-threonine and L-methionine biosynthesis II
Linked pathways: L-threonine -> L-isoleucine biosynthesis I (from threonine); L-homoserine -> L-homoserine biosynthesis
Evidence in the reference record: experimental

Summary (from the reference record of this pathway):
General Background: The amino-acid L-aspartate is central to the synthesis of several other amino-acids (see superpathway of lysine, threonine and methionine biosynthesis II), amongst those is L-threonine. Although the pathway presented here starts from L-homoserine, the branch point in aspartate metabolism leading to threonine is O-phospho-L-homoserine. The conversion of L-homoserine into L-threonine involves two enzymes: homoserine kinase and threonine synthase. Both of these steps are catalyzed in the chloroplast.
